A KEGG organism pathway
Organism: Streptomyces thermocarboxydus K155
Projected from a reference pathway through KEGG orthologs, so not all of it need apply to this organism.
Only part of this genome's gene assignments is listed here.

[Reaction sequence 1 (genes listed for only part of it)]
1) 3-Phospho-D-glycerate => 3-Phosphonooxypyruvate. 3-Phospho-D-glycerate + NAD+ <=> 3-Phosphonooxypyruvate + NADH + H+ (R01513, EC 1.1.1.95). Catalysed by D-3-phosphoglycerate dehydrogenase / 2-oxoglutarate reductase: AY578_23325.
2) 3-Phosphonooxypyruvate => O-Phospho-L-serine. Reaction R04173.
3) O-Phospho-L-serine => L-Serine. O-Phospho-L-serine + H2O <=> L-Serine + Orthophosphate (R00582, EC 3.1.3.3). Catalysed by phosphoserine phosphatase: serB (AY578_06870).

[Further reactions]
* Phosphoenolpyruvate => Oxaloacetate. Orthophosphate + Oxaloacetate <=> H2O + Phosphoenolpyruvate + CO2 (R00345, EC 4.1.1.31). Catalysed by phosphoenolpyruvate carboxylase: ppc (AY578_13350).

This pathway is Methane metabolism - Streptomyces thermocarboxydus K155.
KEGG pathway sthc00680
Class: Metabolism > Energy metabolism
